Organism: Petunia axillaris
Source: MapMan bin assignment (PLAZA 5.0)

Genes assigned to this bin (2):
- Peaxi162Scf00000g00741
- Peaxi162Scf00111g00137

MapMan bin: Protein modification > phosphorylation > TKL protein kinase superfamily > receptor-like protein kinase (RLCK-XIII)
Identifier: 18.4.1.43
Parent bin: Protein modification > phosphorylation > TKL protein kinase superfamily
